Type IV secretion system in Siansivirga zeaxanthinifaciens CC-SAMT-1

Genome GCF_000941055.1 (Bacteroidota); 1 of 18 orthologous groups present.

- VirB4, Type IV secretion system ATPase VirB4 (COG3451): AW14_RS15110 (WP_245617576.1, 332 aa)
Not found in this genome: VirB1 (COG6031), VirB2 (COG3838), VirB3 (COG3702), VirB5 (COG6032), VirB6 (COG3704), VirB7 (COG6033), VirB8 (COG3736), VirB9 (COG3504), VirB10 (COG2948), VirB11 (COG0630), VirD2 (COG3843), VirD4 (COG3505), VirJ (COG3946), TraF (COG4959), TrbD (COG5268), TrbF (COG3701), TrbL (COG3846)
